Target: SGK1
Organism: Homo sapiens
Evidence: text mining, prediction, high-throughput screens or automatic expansion of pathway diagrams; not curated as such by hand
Identifier: O00141
Protein name: Serine/threonine-protein kinase Sgk1

Text-mined or predicted regulation:
1. IL17A (Interleukin-17A) acts on SGK1 [Sparser; PMID 27141060, 33666761]
2. APP (Amyloid-beta precursor protein) acts on SGK1 [REACH, Sparser; PMID 30382187]
3. CDK2 (Cyclin-dependent kinase 2) acts on SGK1 [NetworKIN; PMID 17570479]
4. CORT (Cortistatin) acts on SGK1 [REACH; PMID 27502757]
5. MAPK14 (Mitogen-activated protein kinase 14) acts on SGK1 [NetworKIN; PMID 17570479]
6. PRKCA (Protein kinase C alpha type) acts on SGK1 [NetworKIN; PMID 17570479]
7. RETN (Resistin) acts on SGK1 [REACH, Sparser; PMID 26833885]
8. SLC46A1 (Proton-coupled folate transporter) acts on SGK1 [REACH; PMID 28374905]
9. TLR4 (Toll-like receptor 4) acts on SGK1 [REACH; PMID 26833885]
10. TP53 (Cellular tumor antigen p53) induces transcription of SGK1 [ExTRI; PMID 18430410, 19756449, 8647846, 9058378]
11. SP3 (Transcription factor Sp3) induces transcription of SGK1 [ExTRI; PMID 10614661, 9415398]
12. EGR1 (Early growth response protein 1) induces transcription of SGK1 [ExTRI, PAZAR, DoRothEA confidence D; PMID 16452686]
13. GLI1 (Transcription activator GLI1) represses transcription of SGK1 [TFactS, DoRothEA confidence D; PMID 18924150]
14. MYC (Myc proto-oncogene protein) induces transcription of SGK1 [ENCODE-distal, GEREDB; PMID 20861224]
15. NFAT5 (Nuclear factor of activated T-cells 5) induces transcription of SGK1 [ExTRI; PMID 19436108]
16. OVOL1 (Putative transcription factor Ovo-like 1) induces transcription of SGK1 [ExTRI; PMID 16908841]
17. Transcription factors without a cited paper, each regulates transcription of SGK1: CCNT2, E2F6, EP300, GABPA, GATA1, HDAC2, JUNB, MAFK, MAX, MXI1, REST, TAL1, USF1 [ENCODE-distal]; CEBPA, STAT1 [PAZAR, ReMap, DoRothEA confidence B]; CTCF, E2F1, FOXA1, GATA3, HNF4A, MITF, RUNX1, SPI1, ZNF263 [PAZAR, DoRothEA confidence D]; ETS1 [ENCODE-distal, PAZAR, ReMap, DoRothEA confidence B]; ETV4, FLI1, KLF1, MAFF, MAFG, MBD1, NANOG, NFE2, NFE2L2, NFKB1, PKNOX1, POU5F1, SOX6, SRF, STAT5B, TBP, TERF1, ZHX1 [ReMap, DoRothEA confidence D]; FOS [ENCODE-proximal, PAZAR, DoRothEA confidence D]; KAT2A, RAD21 [ENCODE-proximal]; SMARCA4 [ENCODE-distal, ENCODE-proximal]; TFAP2C [JASPAR, PAZAR, DoRothEA confidence C]; ZNF24 [JASPAR, ReMap, DoRothEA confidence C]
18. Phosphorylation at Ser74 by MAPK7 [PhosphoNetworks]
19. Phosphorylation at Ser78 by IL17A [Sparser; PMID 27141060, 33666761]; APP [REACH, Sparser; PMID 30382187]; IL6 [Sparser; PMID 15917303]; CDK2 [KEA; PMID 17570479]; GSK3B [KEA; PMID 17570479]; MAPK1 [KEA; PMID 17570479]; MAPK14 [KEA; PMID 17570479]; PDPK1 [REACH]
20. Phosphorylation at Thr256 by CORT [REACH; PMID 27502757]; PRKCA [KEA; PMID 17570479]
21. Phosphorylation at Thr369 by MAPK7 [PhosphoNetworks]
22. Phosphorylation at Ser422 by INS [Sparser; PMID 22842983, 28106162]; CORT [REACH; PMID 27502757]; RETN [REACH, Sparser; PMID 26833885]; TLR4 [REACH; PMID 26833885]; SLC46A1 [REACH; PMID 28374905]; HNRNPM [REACH; PMID 28106162]